A KEGG organism pathway
Organism: Aythya fuligula (tufted duck) (Eukaryotes > Animals > Birds > Anseriformes)
Derived from the reference map by orthology, which does not show that the pathway is active here.

Reactions
  Ammonia => Carbamoyl phosphate. 2 ATP + Ammonia + CO2 + H2O <=> 2 ADP + Orthophosphate + Carbamoyl phosphate (R00149, EC 6.3.4.16). Catalysed by carbamoyl-phosphate synthase (ammonia): CPS1 (116490822).
  Ammonia => L-Glutamine. ATP + L-Glutamate + Ammonia <=> ADP + Orthophosphate + L-Glutamine (R00253, EC 6.3.1.2). Catalysed by glutamine synthetase: GLUL (116492108), 116496921.
  L-Glutamate <=> Ammonia. L-Glutamate + NAD+ + H2O <=> 2-Oxoglutarate + Ammonia + NADH + H+ (R00243, EC 1.4.1.3). Catalysed by glutamate dehydrogenase (NAD(P)+): 116494974, GLUD1 (116491221).
  L-Glutamate <=> Ammonia. L-Glutamate + NADP+ + H2O <=> 2-Oxoglutarate + Ammonia + NADPH + H+ (R00248, EC 1.4.1.3). Catalysed by glutamate dehydrogenase (NAD(P)+): 116494974, GLUD1.
  CO2 => HCO3-. HCO3- + H+ <=> CO2 + H2O (R10092, EC 4.2.1.1). Catalysed by carbonic anhydrase: 116486553, CA12 (116493332), CA5A (116493915), CA7 (116494124), CA14 (116499557), 116496126, 116500503, CA8 (116486230), 116486477, 116486494; carbonic anhydrase 2: 116486233; carbonic anhydrase 4: CA4 (116497331).

The pathway described above: Nitrogen metabolism - Aythya fuligula (tufted duck)
KEGG pathway aful00910
Class: Metabolism > Energy metabolism
